Pathway: Carotenoid biosynthesis - Gordonia terrae
KEGG pathway gta00906
Organism: Gordonia terrae (Prokaryotes > Bacteria > Actinomycetota > Gordonia)
Genes are placed on KEGG's reference pathway by orthology. The organism may not use every step.
Class: Metabolism > Metabolism of terpenoids and polyketides

Zeaxanthin biosynthesis, lycopene => beta-carotene => zeaxanthin (module M01045, partly present):
(1) Lycopene <=> gamma-Carotene (R05341, EC 5.5.1.19). Catalysed by lycopene beta-cyclase: BCM27_12305.
(2) gamma-Carotene <=> beta-Carotene (R03824, EC 5.5.1.19). Catalysed by lycopene beta-cyclase: BCM27_12305.
(3) beta-Carotene => beta-Cryptoxanthin. Reaction R07558. No gene is listed for this step.
(4) beta-Cryptoxanthin => Zeaxanthin. Reaction R07559. No gene is listed for this step.

Further reactions:
  Geranylgeranyl diphosphate => Prephytoene diphosphate. 2 Geranylgeranyl diphosphate <=> Diphosphate + Prephytoene diphosphate (R02065, EC 2.5.1.32). Catalysed by 15-cis-phytoene synthase: BCM27_23490.
  Prephytoene diphosphate => 15-cis-Phytoene. Prephytoene diphosphate <=> Diphosphate + 15-cis-Phytoene (R04218, EC 2.5.1.32). Catalysed by 15-cis-phytoene synthase: BCM27_23490.
  delta-Carotene <=> alpha-Carotene (R06962, EC 5.5.1.19). Catalysed by lycopene beta-cyclase: BCM27_12305.
  Prephytoene diphosphate => 15-cis-Phytoene. Prephytoene diphosphate <=> all-trans-Phytoene + Diphosphate (R07270, EC 2.5.1.32). Catalysed by 15-cis-phytoene synthase: BCM27_23490.
  all-trans-Neurosporene <=> beta-Zeacarotene (R04801, EC 5.5.1.19). Catalysed by lycopene beta-cyclase: BCM27_12305.
  beta-Zeacarotene <=> 7,8-Dihydro-beta-carotene (R07856, EC 5.5.1.19). Catalysed by lycopene beta-cyclase: BCM27_12305.
